L-arginine degradation via ADI pathway in Streptomyces tsukubensis NRRL18488

Class: Amino-acid degradation. Proteins placed by automatic annotation (unreviewed entries).

Sub-pathway: carbamoyl phosphate from L-arginine
Step 1 of 2: arginine deiminase (EC 3.5.3.6). Genes: arcA (STSU_006560, I2N8E6)
  L-arginine + H2O = L-citrulline + NH4(+) [RHEA:19597]
